Organism: Pseudoalteromonas ulvae. Proteins placed by automatic annotation (unreviewed entries).

Sub-pathway: adenosylcobalamin from cob(II)yrinate a,c-diamide
Step 2 of 7: corrinoid adenosyltransferase (EC 2.5.1.17). Genes: B1199_15920 (A0A244CMP1)
  2 cob(II)alamin + reduced [electron-transfer flavoprotein] + 2 ATP = 2 adenosylcob(III)alamin + 2 triphosphate + oxidized [electron-transfer flavoprotein] + 3 H(+) [RHEA:28671]
  2 cob(II)yrinate a,c diamide + reduced [electron-transfer flavoprotein] + 2 ATP = 2 adenosylcob(III)yrinate a,c-diamide + 2 triphosphate + oxidized [electron-transfer flavoprotein] + 3 H(+) [RHEA:11528]
Step 5 of 7: adenosylcobinamide-phosphate guanylyltransferase (EC 2.7.7.62); adenosylcobinamide kinase (EC 2.7.1.156). Genes: B1199_15900 (A0A244CMM6)
  adenosylcob(III)inamide phosphate + GTP + H(+) = adenosylcob(III)inamide-GDP + diphosphate [RHEA:22712]
  adenosylcob(III)inamide + GTP = adenosylcob(III)inamide phosphate + GDP + H(+) [RHEA:15765]
  adenosylcob(III)inamide + ATP = adenosylcob(III)inamide phosphate + ADP + H(+) [RHEA:15769]
Step 7 of 7: adenosylcobinamide-GDP ribazoletransferase (EC 2.7.8.26). Genes: cobS (B1199_15915, A0A244CMM5)
  alpha-ribazole 5'-phosphate + adenosylcob(III)inamide-GDP = adenosylcob(III)alamin 5'-phosphate + GMP + H(+) [RHEA:23560]
  alpha-ribazole + adenosylcob(III)inamide-GDP = adenosylcob(III)alamin + GMP + H(+) [RHEA:16049]

Sub-pathway: precorrin-2 from uroporphyrinogen III
Step 1 of 1: uroporphyrinogen-III C-methyltransferase (EC 2.1.1.107); precorrin-2 dehydrogenase (EC 1.3.1.76); sirohydrochlorin ferrochelatase (EC 4.99.1.4). Genes: cysG (B1199_19870, A0A244CL43)
  uroporphyrinogen III + 2 S-adenosyl-L-methionine = precorrin-2 + 2 S-adenosyl-L-homocysteine + H(+) [RHEA:32459]
  precorrin-2 + NAD(+) = sirohydrochlorin + NADH + 2 H(+) [RHEA:15613]
  siroheme + 2 H(+) = sirohydrochlorin + Fe(2+) [RHEA:24360]

Not placed at a step:
Other members. Genes: cobQ (B1199_19895, A0A244CKU3), B1199_02720 (A0A244CUE1)

Pathway: adenosylcobalamin biosynthesis (cofactor biosynthesis) in Pseudoalteromonas ulvae.
